Quorum sensing - Paenibacillus sonchi
KEGG pathway pson02024
Organism: Paenibacillus sonchi (Prokaryotes > Bacteria > Bacilli > Paenibacillus)
Derived from the reference map by orthology, which does not show that the pathway is active here.
Class: Cellular Processes > Cellular community - prokaryotes

Interactions and regulation (reference wiring, genes placed by orthology)
* Key: -> activation, -| inhibition, => induced expression, =| repressed expression, --- binding, -+- dissociation, ..> indirect effect, -/- lost interaction, ... state change.
* JI735_02205 [agrD]/JI735_28740 [agrD] is linked to JI735_27400 [agrC] via AIP-1/AIP-2/AIP-3
* JI735_27400 [agrC] -> JI735_27395 [agrA] (phosphorylation)
* JI735_27395 [agrA] => JI735_27395 [agrA]; JI735_27400 [agrC]; JI735_02205 [agrD]/JI735_28740 [agrD]; JI735_02210 [agrB]/JI735_31035 [agrB]
* JI735_15595 [luxS] is linked to R-THMF (relation type not given)
* JI735_02210 [agrB]/JI735_31035 [agrB] is linked to JI735_27400 [agrC] via GBAP
* JI735_09240 [spo0F] -> spo0A (phosphorylation)
* JI735_01805 [spo0B] -> spo0A (phosphorylation)
* JI735_20985 [nisK] -> JI735_20980 [nisR] (phosphorylation)
* JI735_20980 [nisR] => JI735_20985 [nisK]; JI735_20980 [nisR]; JI735_20970 [nisE]; JI735_20975 [nisG]

Genes
* JI735_15595: S-ribosylhomocysteine lyase [K07173; EC 4.4.1.21]
* hfq (JI735_22805): RNA chaperone Hfq [K03666]
* hfq (JI735_26345): RNA chaperone Hfq [K03666]
* trpE (JI735_30125): anthranilate synthase component I [K01657; EC 4.1.3.27]
* JI735_02310: glycosyltransferase [K12990; EC 2.4.1.-]
* JI735_01655: response regulator transcription factor [K07667]
* JI735_10380: extracellular solute-binding protein [K02055]
* JI735_10610: ABC transporter substrate-binding protein [K02055]
* JI735_13435: ABC transporter substrate-binding protein [K02055]
* JI735_10370: ABC transporter permease subunit [K02053]
* JI735_10620: ABC transporter permease subunit [K02053]
* JI735_13450: ABC transporter permease [K02053]
* JI735_10385: ABC transporter permease [K02054]
* JI735_10615: ABC transporter permease subunit [K02054]
* JI735_13445: ABC transporter permease [K02054]
* JI735_10375: ABC transporter ATP-binding protein [K02052]
* JI735_10625: ABC transporter ATP-binding protein [K02052]
* JI735_13455: ABC transporter ATP-binding protein [K02052]
* JI735_15240: ABC transporter substrate-binding protein [K01999]
* JI735_15220: branched-chain amino acid ABC transporter permease [K01997]
* JI735_15225: branched-chain amino acid ABC transporter permease [K01998]
* JI735_15230: ABC transporter ATP-binding protein [K01995]
* JI735_15235: ABC transporter ATP-binding protein [K01996]
* JI735_31070: phosphodiester glycosidase family protein [K20276]
* JI735_21160: acyl--CoA ligase [K01897; EC 6.2.1.3]
* JI735_31600: Crp/Fnr family transcriptional regulator [K10914]
* JI735_00480: glycosyl hydrolase [K01218; EC 3.2.1.78]
* JI735_14150: glycosyl hydrolase [K01218; EC 3.2.1.78]
* JI735_14265: S-layer homology domain-containing protein [K01218; EC 3.2.1.78]
* JI735_16750: beta-mannosidase [K01218; EC 3.2.1.78]
* JI735_18045: cellulase family glycosylhydrolase [K01218; EC 3.2.1.78]
* JI735_24050: CIA30 family protein [K01218; EC 3.2.1.78]
* JI735_23670: GTP cyclohydrolase II [K01497; EC 3.5.4.25]
* JI735_24460: DMT family transporter [K09936]
* JI735_24470: DMT family transporter [K09936]
* JI735_02205: cyclic lactone autoinducer peptide [K07800]
* JI735_28740: cyclic lactone autoinducer peptide [K07800]
* JI735_02210: accessory gene regulator B family protein [K07813]
* JI735_31035: accessory gene regulator B family protein [K07813]
* JI735_27400: GHKL domain-containing protein [K07706; EC 2.7.13.3]
* JI735_27395: response regulator transcription factor [K07707]
* JI735_00770: peptide ABC transporter substrate-binding protein [K15580]
* JI735_00765: ABC transporter permease [K15581]
* JI735_00760: ABC transporter permease [K15582]
* JI735_23155: ABC transporter ATP-binding protein [K15583]
* JI735_00750: ATP-binding cassette domain-containing protein [K10823]
* JI735_08530: oligopeptide ABC transporter substrate-binding protein [K02035]
* JI735_13025: peptide-binding protein [K02035]
* JI735_14205: ABC transporter substrate-binding protein [K02035]
* JI735_25355: ABC transporter substrate-binding protein [K02035]
* JI735_29670: ABC transporter substrate-binding protein [K02035]
* JI735_30645: hypothetical protein [K02035]
* JI735_30855: ABC transporter substrate-binding protein [K02035]
* JI735_32345: nickel ABC transporter substrate-binding protein [K02035]
* JI735_10490: ABC transporter permease [K02033]
* JI735_13030: ABC transporter permease [K02033]
* JI735_14210: ABC transporter permease [K02033]
* JI735_25350: ABC transporter permease [K02033]
* JI735_29665: ABC transporter permease [K02033]
* JI735_30660: ABC transporter permease [K02033]
* JI735_30865: ABC transporter permease [K02033]
* JI735_32365: ABC transporter permease [K02033]
* JI735_10495: ABC transporter permease [K02034]
* JI735_13035: ABC transporter permease [K02034]
* JI735_14215: ABC transporter permease [K02034]
* JI735_25345: ABC transporter permease [K02034]
* JI735_29660: ABC transporter permease [K02034]
* JI735_30650: ABC transporter permease [K02034]
* JI735_30860: ABC transporter permease [K02034]
* JI735_32360: ABC transporter permease subunit [K02034]
* JI735_13040: ABC transporter ATP-binding protein [K02031]
* JI735_14195: ABC transporter ATP-binding protein [K02031]
* JI735_30635: ABC transporter ATP-binding protein [K02031]
* JI735_30845: ABC transporter ATP-binding protein [K02031]
* JI735_32355: ABC transporter ATP-binding protein [K02031]
* JI735_14200: dipeptide ABC transporter ATP-binding protein [K02032]
* JI735_25335: ABC transporter ATP-binding protein [K02032]
* JI735_29650: ATP-binding cassette domain-containing protein [K02032]
* JI735_30630: ABC transporter ATP-binding protein [K02032]
* JI735_30840: dipeptide ABC transporter ATP-binding protein [K02032]
* JI735_08630: membrane protein insertase YidC [K03217]
* JI735_28575: hypothetical protein [K07680; EC 2.7.13.3]
* secE (JI735_05505): preprotein translocase subunit SecE [K03073]
* secG (JI735_09580): preprotein translocase subunit SecG [K03075]
* secY (JI735_05310): preprotein translocase subunit SecY [K03076]
* yajC (JI735_01535): preprotein translocase subunit YajC [K03210]
* secA (JI735_06025): preprotein translocase subunit SecA [K03070; EC 7.4.2.8]
* JI735_23365: accessory Sec system translocase SecA2 [K03070; EC 7.4.2.8]
* ftsY (JI735_23530): signal recognition particle-docking protein FtsY [K03110]
* ffh (JI735_28315): signal recognition particle protein [K03106; EC 3.6.5.4]
* JI735_06205: response regulator transcription factor [K07692]
* JI735_09240: response regulator [K02490]
* JI735_01805: Spo0B domain-containing protein [K06375; EC 2.7.-.-]
* spo0A (JI735_31085): sporulation transcription factor Spo0A [K07699]
* JI735_20985: HAMP domain-containing histidine kinase [K20487; EC 2.7.13.3]
* JI735_20980: response regulator transcription factor [K20488]
* JI735_20970: lantibiotic immunity ABC transporter MutE/EpiE family permease subunit [K20491]
* JI735_20975: lantibiotic immunity ABC transporter MutG family permease subunit [K20492]
